Flagellar assembly - Campylobacter concisus 13826
KEGG pathway cco02040
Organism: Campylobacter concisus 13826 (Prokaryotes > Bacteria > Campylobacterota > Campylobacter)
Derived from the reference map by orthology, which does not show that the pathway is active here.
Class: Cellular Processes > Cell motility

## Genes
* fliE (CCC13826_0056): flagellar proximal rod protein [K02408]
* fliF (CCC13826_1591): flagellar MS-ring protein [K02409]
* fliG (CCC13826_1592): flagellar motor switch protein [K02410]
* fliH (CCC13826_1593): flagellar export apparatus, flagellar assembly protein FliH [K02411]
* fliI (CCC13826_1777): flagellar export apparatus, flagellum-specific ATP synthase FliI [K02412; EC 7.4.2.8]
* fliK (CCC13826_1123): flagellar hook-length control protein [K02414]
* fliL (CCC13826_1320): flagellar basal body-associated protein [K02415]
* fliM (CCC13826_1020): flagellar motor switch protein [K02416]
* fliN (CCC13826_0975): flagellar motor switch protein [K02417]
* fliY (CCC13826_1019): flagellar motor switch protein [K02417]
* fliP (CCC13826_0689): flagellar export apparatus, flagellar biosynthetic protein FliP [K02419]
* fliQ (CCC13826_2097): flagellar export apparatus, flagellar basal body protein FliQ [K02420]
* fliR (CCC13826_0547): flagellar export apparatus, flagellar biosynthetic protein FliR [K02421]
* flhA (CCC13826_2035): flagellar export apparatus, flagellar biosynthetic protein FlhA [K02400]
* flhB (CCC13826_0999): flagellar export apparatus, flagellar biosynthetic protein FlhB [K02401]
* flgA (CCC13826_1268): flagellar basal body P-ring biosynthesis protein [K02386]
* flgB (CCC13826_0058): flagellar proximal rod protein [K02387]
* flgC (CCC13826_0057): flagellar proximal rod protein [K02388]
* flgD (CCC13826_1122): flagellar hook assembly protein [K02389]
* flgE2 (CCC13826_1862): flagellar hook protein, epsilonproteobacterial variant [K02390]
* flgE (CCC13826_1121): flagellar hook protein [K02390]
* flgG2 (CCC13826_2185): flagellar basal body rod protein [K02391]
* flgG (CCC13826_2184): flagellar basal body rod protein [K02392]
* flgH (CCC13826_0102): flagellar L-ring protein [K02393]
* flgI (CCC13826_1031): flagellar P-ring protein [K02394]
* CCC13826_1030: putative protein, possible flagellar protein FlgJ [K02395]
* flgK (CCC13826_0708): flagellar hook-associated protein [K02396]
* flgL (CCC13826_1300): flagellar hook-associated protein [K02397]
* flgP (CCC13826_0844): LPP20 family lipoprotein [K09860]
* flgQ (CCC13826_0845): flagellar-associated protein FlgQ [K24346]
* fla (CCC13826_2297): flagellin [K02406]
* flaC (CCC13826_2187): flagellar secreted protein [K02406]
* fliD (CCC13826_1035): flagellar filament cap protein [K02407]
* fliS (CCC13826_1036): flagellar protein FliS [K02422]
* motP (CCC13826_0691): flagellar motor protein [K02556]
* motS (CCC13826_0690): flagellar motor protein [K02557]
* CCC13826_2072: putative protein (OmpA/MotB domain) [K02557]
* CCC13826_1925: amino acid ABC transporter, periplasmic cysteine-binding protein [K02424]
* CCC13826_1924: amino acid ABC transporter, periplasmic cysteine-binding protein [K02424]
* CCC13826_1926: amino acid ABC transporter, periplasmic cysteine-binding protein [K02424]
* rpoD (CCC13826_2186): RNA polymerase sigma70 factor [K03086]
* rpoN (CCC13826_1240): RNA polymerase sigma54 factor [K03092]
* fliA (CCC13826_1021): RNA polymerase sigma28 factor [K02405]
